Peptidoglycan biosynthesis - Lentisphaerota bacterium zth2
KEGG pathway lbv00550
Organism: Lentisphaerota bacterium zth2 (Prokaryotes > Bacteria > Lentisphaerota > unclassified Lentisphaerota)
Projected from a reference pathway through KEGG orthologs, so not all of it need apply to this organism.
Only part of this genome's gene assignments is listed here.
Class: Metabolism > Glycan biosynthesis and metabolism

Peptidoglycan is a macromolecule made of long aminosugar strands cross-linked by short peptides. It forms the cell wall in bacteria surrounding the cytoplasmic membrane. The glycan strands are typically comprised of repeating N-acetylglucosamine (GlcNAc) and N-acetylmuramic acid (MurNAc) disaccharides. Each MurNAc is linked to a peptide of three to five amino acid residues. Disaccharide subunits are first assembled on the cytoplasmic side of the bacterial membrane on a polyisoprenoid anchor (lipid I and II). Polymerization of disaccharide subunits by transglycosylases and cross-linking of glycan strands by transpeptidases occur on the other side of the membrane. Bacterial cell wall biosynthesis inhibitors form a major class of antibiotics.

## Reactions
  UDP-N-acetyl-alpha-D-glucosamine => UDP-N-acetyl-3-(1-carboxyvinyl)-D-glucosamine. Phosphoenolpyruvate + UDP-N-acetyl-alpha-D-glucosamine <=> UDP-N-acetyl-3-(1-carboxyvinyl)-D-glucosamine + Orthophosphate (R00660, EC 2.5.1.7). Catalysed by UDP-N-acetylglucosamine 1-carboxyvinyltransferase: murA (JYG24_04300).
  UDP-N-acetylmuramoyl-L-alanine => UDP-N-acetylmuramoyl-L-alanyl-D-glutamate. ATP + UDP-N-acetylmuramoyl-L-alanine + D-Glutamate <=> ADP + Orthophosphate + UDP-N-acetylmuramoyl-L-alanyl-D-glutamate (R02783, EC 6.3.2.9). Catalysed by UDP-N-acetylmuramoylalanine--D-glutamate ligase: murD (JYG24_00335).
  UDP-N-acetylmuramoyl-L-alanyl-gamma-D-glutamyl-L-lysine + D-Alanyl-D-alanine => UDPMurNAc(oyl-L-Ala-D-gamma-Glu-L-Lys-D-Ala-D-Ala). ATP + UDP-N-acetylmuramoyl-L-alanyl-gamma-D-glutamyl-L-lysine + D-Alanyl-D-alanine <=> ADP + Orthophosphate + UDPMurNAc(oyl-L-Ala-D-gamma-Glu-L-Lys-D-Ala-D-Ala) (R04573, EC 6.3.2.10). Catalysed by UDP-N-acetylmuramoyl-tripeptide--D-alanyl-D-alanine ligase: murF (JYG24_01035).
  UDPMurNAc(oyl-L-Ala-D-gamma-Glu-L-Lys-D-Ala-D-Ala) + di-trans,poly-cis-Undecaprenyl phosphate => MurAc(oyl-L-Ala-D-gamma-Glu-L-Lys-D-Ala-D-Ala)-diphospho-undecaprenol. UDPMurNAc(oyl-L-Ala-D-gamma-Glu-L-Lys-D-Ala-D-Ala) + di-trans,poly-cis-Undecaprenyl phosphate <=> UMP + MurAc(oyl-L-Ala-D-gamma-Glu-L-Lys-D-Ala-D-Ala)-diphospho-undecaprenol (R05629, EC 2.7.8.13). Catalysed by phospho-N-acetylmuramoyl-pentapeptide-transferase: mraY (JYG24_03440).
  MurAc(oyl-L-Ala-D-gamma-Glu-L-Lys-D-Ala-D-Ala)-diphospho-undecaprenol => Undecaprenyl-diphospho-N-acetylmuramoyl-(N-acetylglucosamine)-L-alanyl-gamma-D-glutamyl-L-lysyl-D-alanyl-D-alanine. MurAc(oyl-L-Ala-D-gamma-Glu-L-Lys-D-Ala-D-Ala)-diphospho-undecaprenol + UDP-N-acetyl-alpha-D-glucosamine <=> Undecaprenyl-diphospho-N-acetylmuramoyl-(N-acetylglucosamine)-L-alanyl-gamma-D-glutamyl-L-lysyl-D-alanyl-D-alanine + UDP (R05662, EC 2.4.1.227). Catalysed by UDP-N-acetylglucosamine--N-acetylmuramyl-(pentapeptide) pyrophosphoryl-undecaprenol N-acetylglucosamine transferase: murG (JYG24_06150).
  UDP-N-acetylmuramoyl-L-alanyl-gamma-D-glutamyl-meso-2,6-diaminopimelate + D-Alanyl-D-alanine => UDP-N-acetylmuramoyl-L-alanyl-D-glutamyl-6-carboxy-L-lysyl-D-alanyl-D-alanine. ATP + UDP-N-acetylmuramoyl-L-alanyl-gamma-D-glutamyl-meso-2,6-diaminopimelate + D-Alanyl-D-alanine <=> ADP + Orthophosphate + UDP-N-acetylmuramoyl-L-alanyl-D-glutamyl-6-carboxy-L-lysyl-D-alanyl-D-alanine (R04617, EC 6.3.2.10). Catalysed by UDP-N-acetylmuramoyl-tripeptide--D-alanyl-D-alanine ligase: murF.
  UDP-N-acetylmuramoyl-L-alanyl-D-glutamyl-6-carboxy-L-lysyl-D-alanyl-D-alanine + di-trans,poly-cis-Undecaprenyl phosphate => Undecaprenyl-diphospho-N-acetylmuramoyl-L-alanyl-D-glutamyl-meso-2,6-diaminopimeloyl-D-alanyl-D-alanine. UDP-N-acetylmuramoyl-L-alanyl-D-glutamyl-6-carboxy-L-lysyl-D-alanyl-D-alanine + di-trans,poly-cis-Undecaprenyl phosphate <=> UMP + Undecaprenyl-diphospho-N-acetylmuramoyl-L-alanyl-D-glutamyl-meso-2,6-diaminopimeloyl-D-alanyl-D-alanine (R05630, EC 2.7.8.13). Catalysed by phospho-N-acetylmuramoyl-pentapeptide-transferase: mraY.
  Undecaprenyl-diphospho-N-acetylmuramoyl-L-alanyl-D-glutamyl-meso-2,6-diaminopimeloyl-D-alanyl-D-alanine => Undecaprenyl-diphospho-N-acetylmuramoyl-(N-acetylglucosamine)-L-alanyl-D-glutamyl-meso-2,6-diaminopimeloyl-D-alanyl-D-alanine. Undecaprenyl-diphospho-N-acetylmuramoyl-L-alanyl-D-glutamyl-meso-2,6-diaminopimeloyl-D-alanyl-D-alanine + UDP-N-acetyl-alpha-D-glucosamine <=> Undecaprenyl-diphospho-N-acetylmuramoyl-(N-acetylglucosamine)-L-alanyl-D-glutamyl-meso-2,6-diaminopimeloyl-D-alanyl-D-alanine + UDP (R05032, EC 2.4.1.227). Catalysed by UDP-N-acetylglucosamine--N-acetylmuramyl-(pentapeptide) pyrophosphoryl-undecaprenol N-acetylglucosamine transferase: murG.

## Other genes on the map
  mrdA (JYG24_02665): penicillin-binding protein 2 [K05515; EC 3.4.16.4]
  rodA (JYG24_00240): peptidoglycan glycosyltransferase [K05837; EC 2.4.99.28]
